One subsystem of EMBL GEMs Tangfeifania diversioriginum DSM 27063, a genome-scale metabolic model of Tangfeifania diversioriginum DSM 27063: 3 reactions and 3 genes.
The model file names no subsystems; reactions are grouped by the subsystem or pathway that their identifiers have in BiGG, VMH, KEGG or MetaCyc, so a group may be only a fragment of its pathway.

1. Adenylate kinase (Inorganic triphosphate), EC 2.7.4.3
   AMP + Inorganic triphosphate ⇌ ADP + Diphosphate  (cytosol)
   Genes: WP_073164438.1

2. CMP deaminase, EC 3.5.4.12
   CMP + H+ + H2O → Ammonium + UMP  (cytosol)
   Genes: WP_073169400.1

3. CTP synthase  NH3, EC 6.3.4.2
   ATP + Ammonium + UTP → ADP + CTP + 2 H+ + Phosphate  (cytosol)
   Genes: WP_073166023.1

Genes: WP_073164438.1, WP_073169400.1, WP_073166023.1

Subsystem: Nucleotide Metabolism